Central Metabolism in Bacillus alkalitelluris 10368
Subsystem of EMBL GEMs Bacillus alkalitelluris 10368, a genome-scale metabolic model of Bacillus alkalitelluris 10368. It holds 3 reactions and 6 genes.
The model file names no subsystems; reactions are grouped by the subsystem or pathway that their identifiers have in BiGG, VMH, KEGG or MetaCyc, so a group may be only a fragment of its pathway.

1. Isobutyryl-CoA mutase, EC 5.4.99.13
   Butanoyl-CoA ⇌ Isobutyryl-CoA  (cytosol)
   Genes: WP_088074968.1 and WP_088074969.1

2. Inositol 2-dehydrogenase, EC 1.1.1.18
   Myo-Inositol + NAD+ → H+ + NADH + 2-Inosose  (cytosol)
   Genes: WP_088076635.1 or WP_088076636.1

3. 3-oxoacid CoA-transferase (Succinyl-CoA: acetoacetate), EC 2.8.3.5
   Acetoacetate + Succinyl-CoA → Acetoacetyl-CoA + Succinate  (cytosol)
   Genes: WP_088074637.1 or (WP_088074637.1 and WP_088074638.1)

Genes: WP_088074968.1, WP_088074969.1, WP_088076635.1, WP_088076636.1, WP_088074637.1, WP_088074638.1